Regulon: Glyma.06G105000 targets
Species: Glycine max
Database: PlantRegMap
Method: promoter motif matches that lie in conserved elements or pass the FunTFBS conservation filter

Targets with a functional binding site (FunTFBS) (176):
Glyma.20G179700, Glyma.11G034400, Glyma.15G259300, Glyma.19G079900, Glyma.06G149900, Glyma.13G143200, Glyma.03G159800, Glyma.11G006700, Glyma.03G176600, Glyma.01G213100, Glyma.18G007800, Glyma.14G218400, Glyma.14G172300, Glyma.01G009400, Glyma.01G236500, Glyma.18G061100, Glyma.09G010900, Glyma.12G022800, Glyma.20G168600, Glyma.13G274500, Glyma.13G037100, Glyma.08G204900, Glyma.03G159500, Glyma.06G023400, Glyma.18G017300,
Glyma.11G007800, Glyma.12G197700, Glyma.13G111500, Glyma.13G013200, Glyma.15G267900, Glyma.10G190100, Glyma.14G212200, Glyma.05G108900, Glyma.06G194100, Glyma.13G281800, Glyma.11G120100, Glyma.17G227900, Glyma.03G028500, Glyma.12G112700, Glyma.14G212300, Glyma.15G215300, Glyma.17G241200, Glyma.04G003700, Glyma.11G055300, Glyma.07G139400, Glyma.20G189000, Glyma.11G014500, Glyma.03G262500, Glyma.15G266300, Glyma.06G043600,
Glyma.10G167700, Glyma.07G230800, Glyma.05G229600, Glyma.07G058200, Glyma.08G259100, Glyma.07G018000, Glyma.17G135800, Glyma.07G215000, Glyma.08G145300, Glyma.06G063300, Glyma.13G060800, Glyma.02G205500, Glyma.19G243400, Glyma.04G193900, Glyma.02G061000, Glyma.04G031300, Glyma.03G217800, Glyma.07G135700, Glyma.03G216700, Glyma.02G242900, Glyma.13G293700, Glyma.17G006900, Glyma.13G290800, Glyma.14G220100, Glyma.12G137700,
Glyma.09G111000, Glyma.09G103000, Glyma.09G194600, Glyma.12G238600, Glyma.13G013500, Glyma.U011900, Glyma.07G115300, Glyma.06G299300, Glyma.15G275000, Glyma.07G158000, Glyma.01G023300, Glyma.17G185300, Glyma.09G268200, Glyma.15G202100, Glyma.09G234500, Glyma.10G229000, Glyma.18G019600, Glyma.01G186700, Glyma.08G154900, Glyma.12G203600, Glyma.13G017100, Glyma.16G143500, Glyma.17G011500, Glyma.07G133800, Glyma.10G022300,
Glyma.18G283300, Glyma.20G045000, Glyma.14G155000, Glyma.15G062100, Glyma.11G056800, Glyma.15G146800, Glyma.15G276800, Glyma.20G139700, Glyma.13G050900, Glyma.04G195500, Glyma.10G275100, Glyma.18G136700, Glyma.04G252700, Glyma.20G067500, Glyma.13G018800, Glyma.17G261000, Glyma.16G027200, Glyma.18G190000, Glyma.17G244800, Glyma.11G201900, Glyma.04G195400, Glyma.11G185200, Glyma.05G038700, Glyma.10G095200, Glyma.09G044800,
Glyma.08G301500, Glyma.14G080600, Glyma.14G182800, Glyma.09G080900, Glyma.01G006400, Glyma.12G216100, Glyma.15G168900, Glyma.20G034800, Glyma.07G110200, Glyma.17G158100, Glyma.07G190100, Glyma.15G273600, Glyma.12G183600, Glyma.06G172200, Glyma.15G193900, Glyma.13G015800, Glyma.06G105700, Glyma.14G034200, Glyma.12G239900, Glyma.10G294700, Glyma.17G143700, Glyma.17G025300, Glyma.06G075200, Glyma.07G253400, Glyma.06G292800,
Glyma.14G119100, Glyma.16G165600, Glyma.01G208200, Glyma.02G073600, Glyma.04G169300, Glyma.15G237000, Glyma.02G190100, Glyma.13G333100, Glyma.12G028100, Glyma.04G023500, Glyma.08G102000, Glyma.20G184000, Glyma.08G281600, Glyma.13G201300, Glyma.03G187300, Glyma.13G082100, Glyma.13G307600, Glyma.02G254400, Glyma.13G014300, Glyma.15G177800, Glyma.05G127500, Glyma.12G113200, Glyma.09G187400, Glyma.02G080700, Glyma.18G098200,
Glyma.14G104100

Targets with a motif in a conserved element (690):
Glyma.01G019300, Glyma.01G026800, Glyma.01G031200, Glyma.01G035500, Glyma.01G041600, Glyma.01G044300, Glyma.01G053200, Glyma.01G057300, Glyma.01G061300, Glyma.01G066200, Glyma.01G070000, Glyma.01G071300, Glyma.01G072500, Glyma.01G074800, Glyma.01G088500, Glyma.01G090100, Glyma.01G095300, Glyma.01G115000, Glyma.01G123200, Glyma.01G134100, Glyma.01G144400, Glyma.01G163900, Glyma.01G169000, Glyma.01G190500, Glyma.01G190600,
Glyma.01G198600, Glyma.01G214900, Glyma.01G225600, Glyma.01G226900, Glyma.01G241800, Glyma.01G244200, Glyma.01G244700, Glyma.01G245000, Glyma.02G006400, Glyma.02G008500, Glyma.02G009100, Glyma.02G019300, Glyma.02G027500, Glyma.02G039700, Glyma.02G043300, Glyma.02G062800, Glyma.02G064900, Glyma.02G082400, Glyma.02G114200, Glyma.02G123700, Glyma.02G129000, Glyma.02G133400, Glyma.02G142400, Glyma.02G144000, Glyma.02G148100,
Glyma.02G176200, Glyma.02G188700, Glyma.02G195600, Glyma.02G203300, Glyma.02G213200, Glyma.02G213300, Glyma.02G224400, Glyma.02G225100, Glyma.02G241100, Glyma.02G248800, Glyma.02G254300, Glyma.02G254900, Glyma.02G255600, Glyma.02G257900, Glyma.02G264700, Glyma.02G272900, Glyma.02G277500, Glyma.02G280100, Glyma.02G287600, Glyma.02G291900, Glyma.02G305000, Glyma.03G001900, Glyma.03G005900, Glyma.03G009800, Glyma.03G011300,
Glyma.03G017100, Glyma.03G019700, Glyma.03G022700, Glyma.03G028600, Glyma.03G048000, Glyma.03G054400, Glyma.03G057200, Glyma.03G106200, Glyma.03G124300, Glyma.03G128500, Glyma.03G128600, Glyma.03G128800, Glyma.03G131900, Glyma.03G139800, Glyma.03G140900, Glyma.03G146100, Glyma.03G150600, Glyma.03G162900, Glyma.03G186500, Glyma.03G190900, Glyma.03G201800, Glyma.03G224900, Glyma.03G231700, Glyma.03G234800, Glyma.03G245900,
Glyma.03G246000, Glyma.03G246600, Glyma.03G247400, Glyma.03G249000, Glyma.03G252800, Glyma.03G254400, Glyma.04G026800, Glyma.04G029000, Glyma.04G030100, Glyma.04G033300, Glyma.04G035200, Glyma.04G043100, Glyma.04G043400, Glyma.04G047200, Glyma.04G053900, Glyma.04G067900, Glyma.04G081800, Glyma.04G090800, Glyma.04G091800, Glyma.04G091900, Glyma.04G092000, Glyma.04G095800, Glyma.04G100800, Glyma.04G103900, Glyma.04G104600,
Glyma.04G130500, Glyma.04G132000, Glyma.04G138500, Glyma.04G142500, Glyma.04G149300, Glyma.04G150400, Glyma.04G154900, Glyma.04G165300, Glyma.04G190600, Glyma.04G197600, Glyma.04G200100, Glyma.04G202000, Glyma.04G210200, Glyma.04G226500, Glyma.04G226900, Glyma.04G236800, Glyma.04G238000, Glyma.04G239500, Glyma.04G245900, Glyma.04G246000, Glyma.04G254400, Glyma.04G254500, Glyma.05G016200, Glyma.05G023300, Glyma.05G042100,
Glyma.05G050700, Glyma.05G054200, Glyma.05G061100, Glyma.05G064500, Glyma.05G081300, Glyma.05G084500, Glyma.05G084600, Glyma.05G096300, Glyma.05G117700, Glyma.05G135900, Glyma.05G159500, Glyma.05G178600, Glyma.05G216400, Glyma.05G222400, Glyma.05G234700, Glyma.05G236200, Glyma.05G241000, Glyma.06G000900, Glyma.06G005300, Glyma.06G030200, Glyma.06G033300, Glyma.06G034300, Glyma.06G035100, Glyma.06G037600, Glyma.06G039600,
Glyma.06G069600, Glyma.06G074800, Glyma.06G076600, Glyma.06G083500, Glyma.06G093700, Glyma.06G093800, Glyma.06G097500, Glyma.06G100900, Glyma.06G101300, Glyma.06G105000, Glyma.06G117200, Glyma.06G122900, Glyma.06G127500, Glyma.06G136800, Glyma.06G163600, Glyma.06G177800, Glyma.06G217800, Glyma.06G226600, Glyma.06G234200, Glyma.06G246400, Glyma.06G248300, Glyma.06G252400, Glyma.06G253800, Glyma.06G263200, Glyma.06G278700,
Glyma.06G289800, Glyma.06G290000, Glyma.06G309300, Glyma.06G314700, Glyma.07G000600, Glyma.07G014400, Glyma.07G020300, Glyma.07G029300, Glyma.07G034200, Glyma.07G035300, Glyma.07G037400, Glyma.07G039900, Glyma.07G043200, Glyma.07G067600, Glyma.07G070000, Glyma.07G081200, Glyma.07G082600, Glyma.07G089400, Glyma.07G093500, Glyma.07G128100, Glyma.07G143400, Glyma.07G152100, Glyma.07G160000, Glyma.07G167200, Glyma.07G167300,
Glyma.07G184700, Glyma.07G198300, Glyma.07G207600, Glyma.07G210700, Glyma.07G210800, Glyma.07G211600, Glyma.07G215100, Glyma.07G221200, Glyma.07G231700, Glyma.07G231800, Glyma.07G235500, Glyma.07G237600, Glyma.07G254800, Glyma.07G259600, Glyma.07G271600, Glyma.08G009900, Glyma.08G014800, Glyma.08G022300, Glyma.08G027400, Glyma.08G029200, Glyma.08G034000, Glyma.08G041600, Glyma.08G045600, Glyma.08G058000, Glyma.08G061700,
Glyma.08G064700, Glyma.08G131300, Glyma.08G139000, Glyma.08G139100, Glyma.08G139300, Glyma.08G158400, Glyma.08G161500, Glyma.08G178500, Glyma.08G185000, Glyma.08G199900, Glyma.08G226900, Glyma.08G233800, Glyma.08G234200, Glyma.08G252600, Glyma.08G256500, Glyma.08G259500, Glyma.08G278100, Glyma.08G306200, Glyma.08G309900, Glyma.08G320800, Glyma.08G330800, Glyma.08G355700, Glyma.08G366800, Glyma.09G003300, Glyma.09G006300,
Glyma.09G011300, Glyma.09G015200, Glyma.09G031200, Glyma.09G042600, Glyma.09G045800, Glyma.09G052800, Glyma.09G073000, Glyma.09G084000, Glyma.09G097700, Glyma.09G102900, Glyma.09G108600, Glyma.09G110400, Glyma.09G112300, Glyma.09G114200, Glyma.09G121900, Glyma.09G127100, Glyma.09G133600, Glyma.09G138100, Glyma.09G138300, Glyma.09G139500, Glyma.09G143100, Glyma.09G154100, Glyma.09G168300, Glyma.09G169200, Glyma.09G171400,
Glyma.09G172500, Glyma.09G177500, Glyma.09G195800, Glyma.09G233600, Glyma.09G241600, Glyma.09G245300, Glyma.09G283000, Glyma.10G009100, Glyma.10G009800, Glyma.10G018200, Glyma.10G029200, Glyma.10G032600, Glyma.10G046400, Glyma.10G048900, Glyma.10G069300, Glyma.10G073300, Glyma.10G080600, Glyma.10G082000, Glyma.10G082100, Glyma.10G098800, Glyma.10G129900, Glyma.10G130100, Glyma.10G130800, Glyma.10G136800, Glyma.10G142200,
Glyma.10G163100, Glyma.10G178900, Glyma.10G184000, Glyma.10G211000, Glyma.10G213600, Glyma.10G213800, Glyma.10G216400, Glyma.10G227800, Glyma.10G228900, Glyma.10G231200, Glyma.10G248100, Glyma.10G266900, Glyma.10G270300, Glyma.10G274000, Glyma.10G274600, Glyma.10G280000, Glyma.10G282700, Glyma.10G286900, Glyma.11G001700, Glyma.11G011000, Glyma.11G011100, Glyma.11G017400, Glyma.11G028800, Glyma.11G034000, Glyma.11G042500,
Glyma.11G043300, Glyma.11G052600, Glyma.11G058500, Glyma.11G061600, Glyma.11G070800, Glyma.11G088800, Glyma.11G104100, Glyma.11G128300, Glyma.11G131900, Glyma.11G140300, Glyma.11G164800, Glyma.11G200000, Glyma.11G227500, Glyma.11G229700, Glyma.11G231400, Glyma.11G255100, Glyma.12G003200, Glyma.12G003600, Glyma.12G004300, Glyma.12G010300, Glyma.12G027800, Glyma.12G030400, Glyma.12G030500, Glyma.12G054900, Glyma.12G057700,
Glyma.12G063400, Glyma.12G071900, Glyma.12G076800, Glyma.12G088000, Glyma.12G098100, Glyma.12G099800, Glyma.12G102200, Glyma.12G106400, Glyma.12G113100, Glyma.12G115700, Glyma.12G117500, Glyma.12G139200, Glyma.12G139700, Glyma.12G150900, Glyma.12G156500, Glyma.12G173700, Glyma.12G182900, Glyma.12G184200, Glyma.12G194500, Glyma.12G194800, Glyma.12G210200, Glyma.12G220100, Glyma.12G221400, Glyma.12G221800, Glyma.12G222600,
Glyma.13G011400, Glyma.13G011500, Glyma.13G011600, Glyma.13G011700, Glyma.13G012000, Glyma.13G012300, Glyma.13G012700, Glyma.13G012900, Glyma.13G013300, Glyma.13G013400, Glyma.13G013700, Glyma.13G013800, Glyma.13G014000, Glyma.13G014100, Glyma.13G014800, Glyma.13G014900, Glyma.13G015100, Glyma.13G015200, Glyma.13G015300, Glyma.13G015400, Glyma.13G015600, Glyma.13G015900, Glyma.13G016000, Glyma.13G016200, Glyma.13G016500,
Glyma.13G016600, Glyma.13G016800, Glyma.13G016900, Glyma.13G017000, Glyma.13G017200, Glyma.13G017400, Glyma.13G017500, Glyma.13G017600, Glyma.13G017700, Glyma.13G017800, Glyma.13G017900, Glyma.13G018000, Glyma.13G018200, Glyma.13G018300, Glyma.13G018400, Glyma.13G018500, Glyma.13G018600, Glyma.13G018900, Glyma.13G019000, Glyma.13G019100, Glyma.13G019200, Glyma.13G019300, Glyma.13G019400, Glyma.13G019500, Glyma.13G019600,
Glyma.13G019700, Glyma.13G019800, Glyma.13G020000, Glyma.13G020200, Glyma.13G020300, Glyma.13G020500, Glyma.13G020600, Glyma.13G020700, Glyma.13G020800, Glyma.13G020900, Glyma.13G021000, Glyma.13G021100, Glyma.13G021200, Glyma.13G021300, Glyma.13G021400, Glyma.13G021600, Glyma.13G022200, Glyma.13G022300, Glyma.13G022400, Glyma.13G022600, Glyma.13G022700, Glyma.13G022800, Glyma.13G022900, Glyma.13G023000, Glyma.13G023100,
Glyma.13G023200, Glyma.13G023400, Glyma.13G023500, Glyma.13G024100, Glyma.13G024200, Glyma.13G036800, Glyma.13G069200, Glyma.13G126500, Glyma.13G134500, Glyma.13G155000, Glyma.13G160700, Glyma.13G202800, Glyma.13G207100, Glyma.13G210900, Glyma.13G229300, Glyma.13G232200, Glyma.13G236500, Glyma.13G240100, Glyma.13G252800, Glyma.13G254400, Glyma.13G258600, Glyma.13G272600, Glyma.13G280000, Glyma.13G284700, Glyma.13G291100,
Glyma.13G304300, Glyma.13G308100, Glyma.13G311900, Glyma.13G316800, Glyma.13G318800, Glyma.13G334400, Glyma.13G353100, Glyma.13G364500, Glyma.14G001800, Glyma.14G022100, Glyma.14G022800, Glyma.14G034700, Glyma.14G039000, Glyma.14G057900, Glyma.14G061600, Glyma.14G062000, Glyma.14G062100, Glyma.14G118500, Glyma.14G132200, Glyma.14G159700, Glyma.14G175900, Glyma.14G177400, Glyma.14G178800, Glyma.14G216400, Glyma.14G222100,
Glyma.14G223800, Glyma.14G223900, Glyma.15G017800, Glyma.15G023800, Glyma.15G029800, Glyma.15G036500, Glyma.15G066900, Glyma.15G077400, Glyma.15G078600, Glyma.15G080300, Glyma.15G080500, Glyma.15G084500, Glyma.15G085500, Glyma.15G090900, Glyma.15G095200, Glyma.15G098800, Glyma.15G099200, Glyma.15G101200, Glyma.15G103600, Glyma.15G111000, Glyma.15G114000, Glyma.15G115800, Glyma.15G146600, Glyma.15G148900, Glyma.15G158100,
Glyma.15G201900, Glyma.15G211000, Glyma.15G226200, Glyma.15G241700, Glyma.15G244700, Glyma.15G246400, Glyma.15G252700, Glyma.15G274800, Glyma.16G006800, Glyma.16G006900, Glyma.16G008700, Glyma.16G013300, Glyma.16G035100, Glyma.16G055400, Glyma.16G057800, Glyma.16G086300, Glyma.16G091900, Glyma.16G098000, Glyma.16G139600, Glyma.16G169800, Glyma.16G204700, Glyma.16G217900, Glyma.17G010100, Glyma.17G014700, Glyma.17G015400,
Glyma.17G027900, Glyma.17G042600, Glyma.17G074200, Glyma.17G076400, Glyma.17G078100, Glyma.17G083100, Glyma.17G083200, Glyma.17G094500, Glyma.17G109500, Glyma.17G120800, Glyma.17G124800, Glyma.17G132700, Glyma.17G136600, Glyma.17G146800, Glyma.17G155500, Glyma.17G167800, Glyma.17G168800, Glyma.17G191000, Glyma.17G198200, Glyma.17G211300, Glyma.17G223700, Glyma.17G236000, Glyma.17G242000, Glyma.17G255000, Glyma.17G261500,
Glyma.18G001300, Glyma.18G025700, Glyma.18G026300, Glyma.18G029500, Glyma.18G040300, Glyma.18G055900, Glyma.18G062500, Glyma.18G067400, Glyma.18G075600, Glyma.18G077000, Glyma.18G105900, Glyma.18G114700, Glyma.18G118300, Glyma.18G185600, Glyma.18G186900, Glyma.18G192700, Glyma.18G202100, Glyma.18G203200, Glyma.18G245100, Glyma.18G258800, Glyma.18G280800, Glyma.18G282800, Glyma.18G288000, Glyma.18G288200, Glyma.18G288400,
Glyma.19G004200, Glyma.19G006700, Glyma.19G025700, Glyma.19G043600, Glyma.19G044700, Glyma.19G050700, Glyma.19G057600, Glyma.19G060100, Glyma.19G083500, Glyma.19G108000, Glyma.19G122600, Glyma.19G127400, Glyma.19G131000, Glyma.19G131200, Glyma.19G143600, Glyma.19G153200, Glyma.19G171700, Glyma.19G193200, Glyma.19G198100, Glyma.19G199200, Glyma.19G200300, Glyma.19G201600, Glyma.19G214400, Glyma.19G223700, Glyma.19G228000,
Glyma.19G244100, Glyma.19G246600, Glyma.19G250400, Glyma.19G260900, Glyma.20G005800, Glyma.20G014500, Glyma.20G056600, Glyma.20G081500, Glyma.20G090700, Glyma.20G097200, Glyma.20G097300, Glyma.20G109400, Glyma.20G110800, Glyma.20G115100, Glyma.20G115200, Glyma.20G116000, Glyma.20G128400, Glyma.20G129300, Glyma.20G130700, Glyma.20G146000, Glyma.20G152200, Glyma.20G157500, Glyma.20G162000, Glyma.20G171400, Glyma.20G175500,
Glyma.20G177200, Glyma.20G188500, Glyma.20G189500, Glyma.20G190100, Glyma.20G194300, Glyma.20G203000, Glyma.20G215800, Glyma.20G222000, Glyma.20G225700, Glyma.20G227500, Glyma.20G244400, Glyma.U014600, Glyma.U015600, Glyma.U017900, Glyma.U039600
